Organism: Cohnella herbarum. Proteins placed by automatic annotation (unreviewed entries).

Member: glucosamine-1-phosphate N-acetyltransferase (EC 2.3.1.157); UDP-N-acetylglucosamine diphosphorylase (EC 2.7.7.23). Genes: glmU (HH215_23355, A0A7Z2VM44)
  alpha-D-glucosamine 1-phosphate + acetyl-CoA = N-acetyl-alpha-D-glucosamine 1-phosphate + CoA + H(+) [RHEA:13725]
  N-acetyl-alpha-D-glucosamine 1-phosphate + UTP + H(+) = UDP-N-acetyl-alpha-D-glucosamine + diphosphate [RHEA:13509]

Pathway: LPS lipid A biosynthesis (bacterial outer membrane biogenesis) in Cohnella herbarum.
